Lysine biosynthesis I

Organism: Panicum hallii ("FIL2")
Source: Plant Reactome R-PHA-1119273; GO: obsolete L-lysine biosynthetic process via diaminopimelate and N-succinyl-2-amino-6-ketopimelate (GO:0033359)

Inferred computationally, by protein orthology, from the curated rice pathway; names of forms and residue numbers follow that pathway's proteins.

Part of: Amino acid biosynthesis

Steps, following the curated links (steps without a link are placed after those that make their inputs):

(1) aspartate kinase
L-Asp + ATP → L-aspartyl-4-phosphate + ADP
Compartment: cytosol
Catalyst: aspartate kinase, aspartate kinase activity (EC 2.7.2.4)
Where:
  L-Asp = L-aspartate(1-)
  L-aspartyl-4-phosphate = 4-phospho-L-aspartic acid
  aspartate kinase = any of GQ55_9G009800, GQ55_5G031900, GQ55_2G098300, GQ55_2G204000
Followed by: step 2
Leads on, in another pathway, to: aspartate-semialdehyde dehydrogenase plastidic (in Lysine biosynthesis VI)

(2) aspartate-semialdehyde dehydrogenase
L-aspartyl-4-phosphate + NADPH + H+ → L-aspartate-semialdehyde + NADP+ + Pi
Compartment: cytosol
Catalyst: aspartate-semialdehyde dehydrogenase, aspartate-semialdehyde dehydrogenase (NADP+) activity (EC 1.2.1.11)
Where:
  L-aspartate-semialdehyde = L-aspartic 4-semialdehyde
  aspartate-semialdehyde dehydrogenase = any of GQ55_9G159900, GQ55_9G076000
Followed by: step 3
Leads on, in another pathway, to: homoserine dehydrogenase (in Homoserine biosynthesis)

(3) dihydrodipicolinate synthase
L-aspartate-semialdehyde + PYR → L-2,3-dihydrodipicolinate + 2 H2O
Compartment: cytosol
Catalyst: Homologues of dihydrodipicolinate synthase (LOC_OS04G48540.1), 4-hydroxy-tetrahydrodipicolinate synthase activity (EC 4.3.3.7)
Where:
  PYR = pyruvate
  L-2,3-dihydrodipicolinate = (S)-2,3-dihydrodipicolinic acid
  Homologues of dihydrodipicolinate synthase (LOC_OS04G48540.1) = any of GQ55_7G254000, GQ55_4G060300, GQ55_4G149700
Followed by: step 4
Leads on, in another pathway, to: dihydrodipicolinate reductase plastidic (in Lysine biosynthesis VI)

(4) dihydrodipicolinate reductase
L-2,3-dihydrodipicolinate + NAD(P)H + H+ → tetrahydrodipicolinate + NAD(P)+
Compartment: cytosol
Catalyst: dihydrodipicolinate reductase, 4-hydroxy-tetrahydrodipicolinate reductase activity (EC 1.17.1.8)
Where:
  NAD(P)H = any of NADH, NADPH
  tetrahydrodipicolinate = (S)-2,3,4,5-tetrahydrodipicolinate(2-)
  NAD(P)+ = any of NAD+, NADP+
  dihydrodipicolinate reductase = any of GQ55_9G641400, GQ55_9G159900, GQ55_1G209900, GQ55_6G285500, GQ55_1G288400, GQ55_4G053800, GQ55_9G544400, GQ55_1G051500, Homologues of glyceraldehyde-3-phosphate dehydrogenase (LOC_OS08G03290.1)
  Homologues of glyceraldehyde-3-phosphate dehydrogenase (LOC_OS08G03290.1) = any of GQ55_6G020500, GQ55_6G020600
Leads on, in another pathway, to: diaminopimelate aminotransferase plastidic (in Lysine biosynthesis VI)

(5) diaminopimelate decarboxylase
meso-diaminopimelate → CO2 + L-Lys
Compartment: cytosol
Catalyst: GQ55_3G459100, diaminopimelate decarboxylase activity (EC 4.1.1.20)
Where:
  meso-diaminopimelate = meso-2,6-diaminopimelic acid
  L-Lys = L-lysinium(1+)

Participating genes (19): GQ55_1G051500, GQ55_1G209900, GQ55_1G288400, GQ55_2G098300, GQ55_2G204000, GQ55_3G459100, GQ55_4G053800, GQ55_4G060300, GQ55_4G149700, GQ55_5G031900, GQ55_6G020500, GQ55_6G020600, GQ55_6G285500, GQ55_7G254000, GQ55_9G009800, GQ55_9G076000, GQ55_9G159900, GQ55_9G544400, GQ55_9G641400